Receptor: ATP5B
Organism: Gallus gallus

Ligands in cell-cell communication lists:
1. TOR2A: listed by ConnectomeDB2025; inferred from the human pair; PMID 30552345